# Cell cycle organisation > organelle division > plastid division > FtsZ prokaryotic-tubulin filaments

Organism: Trochodendron aralioides
Source: MapMan bin assignment (PLAZA 5.0)

Cell cycle organisation > organelle division > plastid division > FtsZ prokaryotic-tubulin filaments > component FtsZ1 (3):
TAR629G2377 TAR626G1703 TAR624G0334

Cell cycle organisation > organelle division > plastid division > FtsZ prokaryotic-tubulin filaments > component FtsZ2 (2):
TAR633G2240, TAR623G0486

Identifier: 13.6.1.1
Parent bin: Cell cycle organisation > organelle division > plastid division
Child terms with annotated genes: Cell cycle organisation > organelle division > plastid division > FtsZ prokaryotic-tubulin filaments > component FtsZ1 (3); Cell cycle organisation > organelle division > plastid division > FtsZ prokaryotic-tubulin filaments > component FtsZ2 (2)
